One subsystem of KBase model GCF_000953015.1, a genome-scale metabolic model of Candidatus Methylopumilus turicensis: 11 reactions and 9 genes.
The model file names no subsystems; reactions are grouped by the subsystem or pathway that their identifiers have in BiGG, VMH, KEGG or MetaCyc, so a group may be only a fragment of its pathway.

1. CoA:apo-[acyl-carrier-protein] pantetheinephosphotransferase, EC 2.7.8.-, 2.7.8.7
   CoA + apo-ACP <-> Adenosine 3-5-bisphosphate + ACP  (cytosol)
   Genes: BN1209_RS05355

2. ATP:pantothenate 4'-phosphotransferase, EC 2.7.1.33
   ATP + PAN <-> ADP + H+ + 4-phosphopantothenate  (cytosol)
   Genes: BN1209_RS06350

3. (R)-4'-Phosphopantothenate:L-cysteine ligase, EC 6.3.2.5
   CTP + L-Cysteine + 4-phosphopantothenate -> PPi + CMP + 2 H+ + (R)-4'-Phosphopantothenoyl-L-cysteine  (cytosol)
   Genes: BN1209_RS01365

4. N-[(R)-4'-Phosphopantothenoyl]-L-cysteine carboxy-lyase, EC 4.1.1.36
   H+ + (R)-4'-Phosphopantothenoyl-L-cysteine -> CO2 + Phosphopantetheine  (cytosol)
   Genes: BN1209_RS01365

5. ATP:pantetheine-4'-phosphate adenylyltransferase, EC 2.7.7.3
   ATP + Phosphopantetheine <-> PPi + Dephospho-CoA  (cytosol)
   Genes: BN1209_RS06575

6. ATP:dephospho-CoA 3'-phosphotransferase, EC 2.7.1.24
   ATP + Dephospho-CoA -> ADP + CoA + H+  (cytosol)
   Genes: BN1209_RS07425

7. (R)-4'-Phosphopantothenate:L-cysteine ligase, EC 6.3.2.5, 6.3.2.51
   ATP + L-Cysteine + 4-phosphopantothenate -> PPi + AMP + 2 H+ + (R)-4'-Phosphopantothenoyl-L-cysteine  (cytosol)
   Genes: BN1209_RS01365

8. (R)-Pantoate:NADP+ 2-oxidoreductase, EC 1.1.1.169
   NADP + Pantoate <-> NADPH + H+ + 2-Dehydropantoate  (cytosol)
   Genes: BN1209_RS02265

9. 5,10-Methylenetetrahydrofolate:3-methyl-2-oxobutanoate hydroxymethyltransferase, EC 2.1.2.11
   H2O + 3-Methyl-2-oxobutanoate + 5-10-Methylenetetrahydrofolate <-> Tetrahydrofolate + 2-Dehydropantoate  (cytosol)
   Genes: BN1209_RS06825

10. 2,3-Dihydroxy-3-methylbutanoate:NADP+ oxidoreductase (isomerizing), EC 1.1.1.86
   NADPH + H+ + ALCTT <-> NADP + 2,3-Dihydroxy-isovalerate  (cytosol)
   Genes: BN1209_RS02265

11. 2,3-Dihydroxy-3-methylbutanoate hydro-lyase, EC 4.2.1.9
   2,3-Dihydroxy-isovalerate -> H2O + 3-Methyl-2-oxobutanoate  (cytosol)
   Genes: BN1209_RS01405 and BN1209_RS01410

Subsystem: Pantothenate and CoA biosynthesis